One subsystem of EMBL GEMs Halomicronema hongdechloris C2206, a genome-scale metabolic model of Halomicronema hongdechloris C2206: 40 reactions and 11 genes.
The model file names no subsystems; reactions are grouped by the subsystem or pathway that their identifiers have in BiGG, VMH, KEGG or MetaCyc, so a group may be only a fragment of its pathway.

1. Acyl-CoA dehydrogenase (butanoyl-CoA), EC 1.3.99.3
   Butanoyl-CoA + Flavin adenine dinucleotide oxidized <=> Crotonoyl-CoA + Flavin adenine dinucleotide reduced  (cytosol)
   Genes: WP_080813849.1

2. 3-hydroxyacyl-CoA dehydratase (3-hydroxybutanoyl-CoA), EC 4.2.1.55
   (S)-3-Hydroxybutanoyl-CoA <=> Crotonoyl-CoA + H2O  (cytosol)

3. Acyl-CoA dehydrogenase (hexanoyl-CoA), EC 1.3.99.3
   Flavin adenine dinucleotide oxidized + Hexanoyl-CoA (n-C6:0CoA) <=> Flavin adenine dinucleotide reduced + Trans-Hex-2-enoyl-CoA  (cytosol)
   Genes: WP_080813849.1

4. Acyl-CoA dehydrogenase (tetradecanoyl-CoA), EC 1.3.99.3
   Flavin adenine dinucleotide oxidized + Tetradecanoyl-CoA (n-C14:0CoA) <=> Flavin adenine dinucleotide reduced + Trans-Tetradec-2-enoyl-CoA  (cytosol)
   Genes: WP_080813849.1

5. 3-cis-2-trans-enoyl-CoA isomerase, EC 5.3.3.8
   Tetradecenoyl-CoA (n-C14:1CoA) <=> Trans-Tetradec-2-enoyl-CoA  (cytosol)
   Genes: WP_088430782.1

6. Acyl-CoA dehydrogenase (hexadecanoyl-CoA), EC 1.3.99.3
   Flavin adenine dinucleotide oxidized + Palmitoyl-CoA (n-C16:0CoA) <=> Flavin adenine dinucleotide reduced + Trans-Hexadec-2-enoyl-CoA  (cytosol)
   Genes: WP_080813849.1

7. 3-cis-2-trans-enoyl-CoA isomerase, EC 5.3.3.8
   Hexadecenoyl-CoA (n-C16:1CoA) <=> Trans-Hexadec-2-enoyl-CoA  (cytosol)
   Genes: WP_088430782.1

8. 3-hydroxyacyl-CoA dehydratase (3-hydroxyhexadecanoyl-CoA), EC 4.2.1.74
   (S)-3-Hydroxyhexadecanoyl-CoA <=> H2O + Trans-Hexadec-2-enoyl-CoA  (cytosol)

9. Acyl-CoA dehydrogenase (octadecanoyl-CoA)
   Flavin adenine dinucleotide oxidized + Stearoyl-CoA (n-C18:0CoA) <=> Flavin adenine dinucleotide reduced + Trans-Octadec-2-enoyl-CoA  (cytosol)
   Genes: WP_080813849.1

10. 3-cis-2-trans-enoyl-CoA isomerase, EC 5.3.3.8
   Octadecenoyl-CoA (n-C18:1CoA) <=> Trans-Octadec-2-enoyl-CoA  (cytosol)
   Genes: WP_088430782.1

11. Acetyl-CoA C-acetyltransferase, EC 2.3.1.9
   2 Acetyl-CoA <=> Acetoacetyl-CoA + Coenzyme A  (cytosol)
   Genes: WP_088429385.1

12. 3-hydroxyacyl-CoA dehydrogenase (acetoacetyl-CoA), EC 1.1.1.35
   Acetoacetyl-CoA + H+ + Nicotinamide adenine dinucleotide - reduced <=> (S)-3-Hydroxybutanoyl-CoA + Nicotinamide adenine dinucleotide  (cytosol)
   Genes: WP_080813842.1

13. 3-hydroxyacyl-CoA dehydrogenase (acetoacetyl-CoA), EC 1.1.1.35
   (S)-3-Hydroxybutanoyl-CoA + Nicotinamide adenine dinucleotide => Acetoacetyl-CoA + H+ + Nicotinamide adenine dinucleotide - reduced  (cytosol)
   Genes: WP_088430782.1

14. Acetyl-CoA C-acyltransferase (butanoyl-CoA) (r), EC 2.3.1.9
   Acetyl-CoA + Butanoyl-CoA <=> 3-Oxohexanoyl-CoA + Coenzyme A  (cytosol)
   Genes: WP_088429385.1

15. 3-hydroxyacyl-CoA dehydrogenase (3-oxohexanoyl-CoA), EC 1.1.1.35
   3-Oxohexanoyl-CoA + H+ + Nicotinamide adenine dinucleotide - reduced <=> (S)-3-Hydroxyhexanoyl-CoA + Nicotinamide adenine dinucleotide  (cytosol)
   Genes: WP_080813842.1

16. 3-hydroxyacyl-CoA dehydrogenase (3-oxohexanoyl-CoA), EC 1.1.1.35
   (S)-3-Hydroxyhexanoyl-CoA + Nicotinamide adenine dinucleotide => 3-Oxohexanoyl-CoA + H+ + Nicotinamide adenine dinucleotide - reduced  (cytosol)
   Genes: WP_088430782.1

17. Acetyl-CoA C-acyltransferase (hexanoyl-CoA) (r), EC 2.3.1.9
   Acetyl-CoA + Hexanoyl-CoA (n-C6:0CoA) <=> 3-Oxooctanoyl-CoA + Coenzyme A  (cytosol)
   Genes: WP_088429385.1

18. 3-hydroxyacyl-CoA dehydrogenase (3-oxooctanoyl-CoA), EC 1.1.1.35
   3-Oxooctanoyl-CoA + H+ + Nicotinamide adenine dinucleotide - reduced <=> (S)-3-Hydroxyoctanoyl-CoA + Nicotinamide adenine dinucleotide  (cytosol)
   Genes: WP_080813842.1

19. 3-hydroxyacyl-CoA dehydrogenase (3-oxooctanoyl-CoA), EC 1.1.1.35
   (S)-3-Hydroxyoctanoyl-CoA + Nicotinamide adenine dinucleotide => 3-Oxooctanoyl-CoA + H+ + Nicotinamide adenine dinucleotide - reduced  (cytosol)
   Genes: WP_088430782.1

20. Acetyl-CoA C-acyltransferase (octanoyl-CoA) (r), EC 2.3.1.9
   Acetyl-CoA + Octanoyl-CoA (n-C8:0CoA) <=> 3-Oxodecanoyl-CoA + Coenzyme A  (cytosol)
   Genes: WP_088429385.1

21. 3-hydroxyacyl-CoA dehydrogenase (3-oxodecanoyl-CoA), EC 1.1.1.35
   3-Oxodecanoyl-CoA + H+ + Nicotinamide adenine dinucleotide - reduced <=> (S)-3-Hydroxydecanoyl-CoA + Nicotinamide adenine dinucleotide  (cytosol)
   Genes: WP_080813842.1

22. 3-hydroxyacyl-CoA dehydrogenase (3-oxodecanoyl-CoA), EC 1.1.1.35
   (S)-3-Hydroxydecanoyl-CoA + Nicotinamide adenine dinucleotide => 3-Oxodecanoyl-CoA + H+ + Nicotinamide adenine dinucleotide - reduced  (cytosol)
   Genes: WP_088430782.1

23. Acetyl-CoA C-acyltransferase (decanoyl-CoA) (r), EC 2.3.1.9
   3-Oxododecanoyl-CoA + Coenzyme A => Acetyl-CoA + Decanoyl-CoA (n-C10:0CoA)  (cytosol)
   Genes: WP_088429385.1

24. Acetyl-CoA C-acyltransferase (dodecanoyl-CoA) (r), EC 2.3.1.9
   Acetyl-CoA + Dodecanoyl-CoA (n-C12:0CoA) <=> 3-Oxotetradecanoyl-CoA + Coenzyme A  (cytosol)
   Genes: WP_088429385.1

25. 3-hydroxyacyl-CoA dehydrogenase (3-oxotetradecanoyl-CoA), EC 1.1.1.35
   3-Oxotetradecanoyl-CoA + H+ + Nicotinamide adenine dinucleotide - reduced <=> (S)-3-Hydroxytetradecanoyl-CoA + Nicotinamide adenine dinucleotide  (cytosol)
   Genes: WP_080813842.1

26. 3-hydroxyacyl-CoA dehydrogenase (3-oxotetradecanoyl-CoA), EC 1.1.1.35
   (S)-3-Hydroxytetradecanoyl-CoA + Nicotinamide adenine dinucleotide => 3-Oxotetradecanoyl-CoA + H+ + Nicotinamide adenine dinucleotide - reduced  (cytosol)
   Genes: WP_088430782.1

27. Acetyl-CoA C-acyltransferase (tetradecanoyl-CoA) (r), EC 2.3.1.9
   Acetyl-CoA + Tetradecanoyl-CoA (n-C14:0CoA) <=> 3-Oxohexadecanoyl-CoA + Coenzyme A  (cytosol)
   Genes: WP_088429385.1

28. 3-hydroxyacyl-CoA dehydrogenase (3-oxohexadecanoyl-CoA), EC 1.1.1.35
   3-Oxohexadecanoyl-CoA + H+ + Nicotinamide adenine dinucleotide - reduced <=> (S)-3-Hydroxyhexadecanoyl-CoA + Nicotinamide adenine dinucleotide  (cytosol)
   Genes: WP_080813842.1

29. 3-hydroxyacyl-CoA dehydrogenase (3-oxohexadecanoyl-CoA), EC 1.1.1.35
   (S)-3-Hydroxyhexadecanoyl-CoA + Nicotinamide adenine dinucleotide => 3-Oxohexadecanoyl-CoA + H+ + Nicotinamide adenine dinucleotide - reduced  (cytosol)
   Genes: WP_088430782.1

30. Acetyl-CoA carboxylase, EC 6.4.1.2
   Acetyl-CoA + ATP + Bicarbonate => ADP + H+ + Malonyl-CoA + Phosphate  (cytosol)
   Genes: WP_080805123.1 and WP_080806309.1 and WP_080813917.1 and WP_080814371.1

31. Malonyl-CoA-ACP transacylase, EC 2.3.1.86
   Acyl carrier protein + Malonyl-CoA <=> Coenzyme A + Malonyl-[acyl-carrier protein]  (cytosol)
   Genes: WP_088430594.1

32. Beta-ketoacyl-ACP synthase, EC 2.3.1.86
   Acetyl-ACP + H+ + Malonyl-[acyl-carrier protein] => Acyl carrier protein + Acetoacetyl-ACP + CO2  (cytosol)
   Genes: WP_080806880.1 or WP_080807066.1

33. Acetyl-CoA ACP transacylase, EC 2.3.1.86
   Acyl carrier protein + Acetyl-CoA <=> Acetyl-ACP + Coenzyme A  (cytosol)
   Genes: WP_080807066.1

34. Beta-ketoacyl-ACP synthase (2), EC 2.3.1.180
   Acetyl-CoA + H+ + Malonyl-[acyl-carrier protein] => Acetoacetyl-ACP + CO2 + Coenzyme A  (cytosol)
   Genes: WP_080807066.1

35. Malonyl-ACP decarboxylase, EC 4.1.1.87
   H+ + Malonyl-[acyl-carrier protein] => Acetyl-ACP + CO2  (cytosol)
   Genes: WP_080807066.1

36. Acyl-CoA dehydrogenase (decanoyl-CoA), EC 1.3.99.3
   Decanoyl-CoA (n-C10:0CoA) + Flavin adenine dinucleotide oxidized <=> Trans-Dec-2-enoyl-CoA + Flavin adenine dinucleotide reduced  (cytosol)
   Genes: WP_080813849.1

37. 3-hydroxyacyl-CoA dehydrogenase (3-oxododecanoyl-CoA), EC 1.1.1.35
   3-Oxododecanoyl-CoA + H+ + Nicotinamide adenine dinucleotide - reduced <=> (S)-3-Hydroxydodecanoyl-CoA + Nicotinamide adenine dinucleotide  (cytosol)
   Genes: WP_080813842.1

38. 3-hydroxyacyl-CoA dehydrogenase (3-oxododecanoyl-CoA), EC 1.1.1.35
   (S)-3-Hydroxydodecanoyl-CoA + Nicotinamide adenine dinucleotide => 3-Oxododecanoyl-CoA + H+ + Nicotinamide adenine dinucleotide - reduced  (cytosol)
   Genes: WP_088430782.1

39. 3-hydroxyacyl-CoA dehydrogenase (3-oxooctadecanoyl-CoA), peroxisomal, EC 1.1.1.35
   3-Oxooctadecanoyl-CoA + H+ + Nicotinamide adenine dinucleotide - reduced <=> (S)-3-Hydroxyoctadecanoyl-CoA + Nicotinamide adenine dinucleotide  (cytosol)
   Genes: WP_080813842.1

40. 3-hydroxyacyl-CoA dehydrogenase (3-oxooctadecanoyl-CoA), EC 1.1.1.35
   (S)-3-Hydroxyoctadecanoyl-CoA + Nicotinamide adenine dinucleotide => 3-Oxooctadecanoyl-CoA + H+ + Nicotinamide adenine dinucleotide - reduced  (cytosol)
   Genes: WP_088430782.1

Genes: WP_088429385.1, WP_080805123.1, WP_080806309.1, WP_080813917.1, WP_080814371.1, WP_080813849.1, WP_080807066.1, WP_088430782.1, WP_080813842.1, WP_080806880.1, WP_088430594.1

Subsystem: Membrane Lipid Metabolism